One subsystem of EMBL GEMs Streptomyces roseoverticillatus NRRL B 3500, a genome-scale metabolic model of Streptomyces roseoverticillatus NRRL B 3500: 13 reactions and 7 genes.
The model file names no subsystems; reactions are grouped by the subsystem or pathway that their identifiers have in BiGG, VMH, KEGG or MetaCyc, so a group may be only a fragment of its pathway.

reaction | equation | compartment | EC | gene rule | PMID
FASm220 | 3 H+ + (S)-Methylmalonyl-CoA + 2 NADPH + Arachidic acid → CO2 + CoA + H2O + 2 NADP+ + Methyl behenic acid | cytosol | - | WP_078660436.1 | -
FASm240 | 3 H+ + (S)-Methylmalonyl-CoA + 2 NADPH + Methyl behenic acid → CO2 + CoA + H2O + 2 NADP+ + Dimethyl lignoceric acid | cytosol | - | WP_078660436.1 | -
FASm260 | 3 H+ + (S)-Methylmalonyl-CoA + 2 NADPH + Dimethyl lignoceric acid → CO2 + CoA + H2O + 2 NADP+ + Tri-methyl hexacosanoate | cytosol | - | WP_078660436.1 | -
FASm280 | 3 H+ + (S)-Methylmalonyl-CoA + 2 NADPH + Tri-methyl hexacosanoate → CO2 + CoA + H2O + 2 NADP+ + Tetra-methyl octacosanoate | cytosol | - | WP_078660436.1 | -
PDIMAS | 2 H+ + 2 Tetra-methyl octacosanoate + Phthiocerol A → 2 H2O + Phthiocerol dimycocerosate A (Mtb) | cytosol | - | WP_030365018.1 | -
GGLUCT2 | 5 L Glutamyl L alanine → L-Alanine + 5-Oxoproline | cytosol | - | - | -
ARACHTA | Acyl carrier protein + Arachidyl coenzyme A ⇌ CoA + Eicosanoyl-ACP (n-C20:0) | cytosol | - | - | -
PREPTHS | 14 H+ + 2 Malonyl-CoA + 2 (S)-Methylmalonyl-CoA + 10 NADPH + Eicosanoyl-ACP (n-C20:0) → 2 CO2 + 4 CoA + 5 H2O + 10 NADP+ + Phthiocerol precursor bound ACP | cytosol | - | WP_030365561.1 and WP_043187366.1 and WP_052392266.1 and WP_078660069.1 | -
PREPHACPH | H2O + Phthiocerol precursor bound ACP → Acyl carrier protein + H+ + Phthiocerol precursor | cytosol | - | WP_030367309.1 | -
PREPTTA | Acyl carrier protein + Phthiocerol precursor bound coenzyme A ⇌ CoA + Phthiocerol precursor bound ACP | cytosol | - | - | -
FACOALPREPH | ATP + CoA + Phthiocerol precursor → AMP + Diphosphate + Phthiocerol precursor bound coenzyme A | cytosol | - | WP_030365018.1 | -
PHTHDLS | H+ + Phthiocerol precursor → CO2 + Phthiodolone | cytosol | - | - | -
PHTHS | S-Adenosyl-L-methionine + NADPH + Phthiodolone → S-Adenosyl-L-homocysteine + NADP+ + Phthiocerol A | cytosol | - | - | -

Subsystem: Membrane Metabolism